IMP biosynthesis via de novo pathway in Chryseobacterium koreense CCUG 49689

Class: Purine metabolism. Proteins placed by automatic annotation (unreviewed entries).

Sub-pathway: IMP from 5-formamido-1-(5-phospho-D-ribosyl)imidazole-4-carboxamide
Step 1 of 1: IMP cyclohydrolase (EC 3.5.4.10); phosphoribosylaminoimidazolecarboxamide formyltransferase (EC 2.1.2.3). Genes: purH (ACM44_08355, A0A0J7LQ49)
  IMP + H2O = 5-formamido-1-(5-phospho-D-ribosyl)imidazole-4-carboxamide [RHEA:18445]
  (6R)-10-formyltetrahydrofolate + 5-amino-1-(5-phospho-beta-D-ribosyl)imidazole-4-carboxamide = 5-formamido-1-(5-phospho-D-ribosyl)imidazole-4-carboxamide + (6S)-5,6,7,8-tetrahydrofolate [RHEA:22192]

Sub-pathway: N(1)-(5-phospho-D-ribosyl)glycinamide from 5-phospho-alpha-D-ribose 1-diphosphate
Step 1 of 2: amidophosphoribosyltransferase (EC 2.4.2.14). Genes: purF (ACM44_04295, A0A0J7J1C8)
  5-phospho-beta-D-ribosylamine + L-glutamate + diphosphate = 5-phospho-alpha-D-ribose 1-diphosphate + L-glutamine + H2O [RHEA:14905]
Step 2 of 2: phosphoribosylamine--glycine ligase (EC 6.3.4.13). Genes: purD (ACM44_08365, A0A0J7IYW3)
  5-phospho-beta-D-ribosylamine + glycine + ATP = N(1)-(5-phospho-beta-D-ribosyl)glycinamide + ADP + phosphate + H(+) [RHEA:17453]

Sub-pathway: N(2)-formyl-N(1)-(5-phospho-D-ribosyl)glycinamide from N(1)-(5-phospho-D-ribosyl)glycinamide (10-formyl THF route)
Step 1 of 1: phosphoribosylglycinamide formyltransferase 1 (EC 2.1.2.2). Genes: purN (ACM44_08350, A0A0J7IZE6)
  N(1)-(5-phospho-beta-D-ribosyl)glycinamide + (6R)-10-formyltetrahydrofolate = N(2)-formyl-N(1)-(5-phospho-beta-D-ribosyl)glycinamide + (6S)-5,6,7,8-tetrahydrofolate + H(+) [RHEA:15053]

Sub-pathway: 5-amino-1-(5-phospho-D-ribosyl)imidazole from N(2)-formyl-N(1)-(5-phospho-D-ribosyl)glycinamide
Step 2 of 2: phosphoribosylformylglycinamidine cyclo-ligase (EC 6.3.3.1). Genes: purM (ACM44_08345, A0A0J7IY58)
  2-formamido-N(1)-(5-O-phospho-beta-D-ribosyl)acetamidine + ATP = 5-amino-1-(5-phospho-beta-D-ribosyl)imidazole + ADP + phosphate + H(+) [RHEA:23032]

Sub-pathway: 5-amino-1-(5-phospho-D-ribosyl)imidazole-4-carboxylate from 5-amino-1-(5-phospho-D-ribosyl)imidazole (N5-CAIR route)
Step 1 of 2: 5-(carboxyamino)imidazole ribonucleotide synthase (EC 6.3.4.18). Genes: purK (ACM44_13910, A0A0J7IW01)
  5-amino-1-(5-phospho-beta-D-ribosyl)imidazole + hydrogencarbonate + ATP = 5-carboxyamino-1-(5-phospho-D-ribosyl)imidazole + ADP + phosphate + 2 H(+) [RHEA:19317]
Step 2 of 2: 5-(carboxyamino)imidazole ribonucleotide mutase (EC 5.4.99.18). Genes: purE (ACM44_13890, A0A0J7IV58)
  5-carboxyamino-1-(5-phospho-D-ribosyl)imidazole + H(+) = 5-amino-1-(5-phospho-D-ribosyl)imidazole-4-carboxylate [RHEA:13193]

Sub-pathway: 5-amino-1-(5-phospho-D-ribosyl)imidazole-4-carboxamide from 5-amino-1-(5-phospho-D-ribosyl)imidazole-4-carboxylate
Step 1 of 2: phosphoribosylaminoimidazolesuccinocarboxamide synthase (EC 6.3.2.6). Genes: purC (ACM44_04300, A0A0J7LSA3)
  5-amino-1-(5-phospho-D-ribosyl)imidazole-4-carboxylate + L-aspartate + ATP = (2S)-2-[5-amino-1-(5-phospho-beta-D-ribosyl)imidazole-4-carboxamido]succinate + ADP + phosphate + 2 H(+) [RHEA:22628]
Step 2 of 2: adenylosuccinate lyase (EC 4.3.2.2). Genes: ACM44_04320 (A0A0J7J1D3)
  (2S)-2-[5-amino-1-(5-phospho-beta-D-ribosyl)imidazole-4-carboxamido]succinate = 5-amino-1-(5-phospho-beta-D-ribosyl)imidazole-4-carboxamide + fumarate [RHEA:23920]
  N(6)-(1,2-dicarboxyethyl)-AMP = fumarate + AMP [RHEA:16853]
